# Vancomycin resistance - Citrobacter youngae
KEGG pathway cyo01502
Organism: Citrobacter youngae (Prokaryotes > Bacteria > Enterobacteria > Citrobacter)
The steps and any description are KEGG's general ones. This genome's genes are matched to them by orthology.
Class: Human Diseases > Drug resistance: antimicrobial

[Genes]
CD187_11880: D-alanyl-D-alanine dipeptidase [K08641; EC 3.4.13.22]
CD187_18460: D-alanine--D-alanine ligase A [K01921; EC 6.3.2.4]
ddl (CD187_20065): D-alanine--D-alanine ligase [K01921; EC 6.3.2.4]
alr (CD187_10285): alanine racemase [K01775; EC 5.1.1.1]
alr (CD187_22310): alanine racemase [K01775; EC 5.1.1.1]
CD187_20095: UDP-N-acetylmuramoyl-tripeptide--D-alanyl-D-alanine ligase [K01929; EC 6.3.2.10]
CD187_20090: phospho-N-acetylmuramoyl-pentapeptide-transferase [K01000; EC 2.7.8.13]
murG (CD187_20075): undecaprenyldiphospho-muramoylpentapeptide beta-N-acetylglucosaminyltransferase [K02563; EC 2.4.1.227]
